Pathway: Riboflavin metabolism - Basfia succiniciproducens
KEGG pathway bsun00740
Organism: Basfia succiniciproducens (Prokaryotes > Bacteria > other Gammaproteobacteria > Basfia)
Projected from a reference pathway through KEGG orthologs, so not all of it need apply to this organism.
Class: Metabolism > Metabolism of cofactors and vitamins

Riboflavin biosynthesis, plants and bacteria, GTP => riboflavin/FMN/FAD (module M00125, complete in this genome):
(1) GTP => 2,5-Diamino-6-(5-phospho-D-ribosylamino)pyrimidin-4(3H)-one. GTP + 4 H2O <=> Formate + 2,5-Diamino-6-(5-phospho-D-ribosylamino)pyrimidin-4(3H)-one + 2 Orthophosphate (R00425, EC 3.5.4.25). Catalysed by GTP cyclohydrolase II: A4G13_05130.
(2) 2,5-Diamino-6-(5-phospho-D-ribosylamino)pyrimidin-4(3H)-one => 5-Amino-6-(5'-phosphoribosylamino)uracil. 2,5-Diamino-6-(5-phospho-D-ribosylamino)pyrimidin-4(3H)-one + H2O <=> 5-Amino-6-(5'-phosphoribosylamino)uracil + Ammonia (R03459, EC 3.5.4.26). Catalysed by diaminohydroxyphosphoribosylaminopyrimidine deaminase / 5-amino-6-(5-phosphoribosylamino)uracil reductase: A4G13_04475.
(3) 5-Amino-6-(5'-phosphoribosylamino)uracil => 5-Amino-6-(5'-phospho-D-ribitylamino)uracil. 5-Amino-6-(5'-phospho-D-ribitylamino)uracil + NADP+ <=> 5-Amino-6-(5'-phosphoribosylamino)uracil + NADPH + H+ (R03458, EC 1.1.1.193). Catalysed by diaminohydroxyphosphoribosylaminopyrimidine deaminase / 5-amino-6-(5-phosphoribosylamino)uracil reductase: A4G13_04475.
(4) 5-Amino-6-(5'-phospho-D-ribitylamino)uracil => 5-Amino-6-(1-D-ribitylamino)uracil. 5-Amino-6-(5'-phospho-D-ribitylamino)uracil + H2O <=> 5-Amino-6-(1-D-ribitylamino)uracil + Orthophosphate (R07280, EC 3.1.3.104). Catalysed by FMN hydrolase / 5-amino-6-(5-phospho-D-ribitylamino)uracil phosphatase: A4G13_00485.
(5) New starting compound: D-Ribulose 5-phosphate => L-3,4-Dihydroxybutan-2-one 4-phosphate. D-Ribulose 5-phosphate <=> L-3,4-Dihydroxybutan-2-one 4-phosphate + Formate (R07281, EC 4.1.99.12). Catalysed by 3,4-dihydroxy 2-butanone 4-phosphate synthase: A4G13_09365.
(6) 5-Amino-6-(1-D-ribitylamino)uracil + L-3,4-Dihydroxybutan-2-one 4-phosphate => 6,7-Dimethyl-8-(D-ribityl)lumazine. 5-Amino-6-(1-D-ribitylamino)uracil + L-3,4-Dihydroxybutan-2-one 4-phosphate <=> 6,7-Dimethyl-8-(D-ribityl)lumazine + 2 H2O + Orthophosphate (R04457, EC 2.5.1.78). Catalysed by 6,7-dimethyl-8-ribityllumazine synthase: A4G13_02650.
(7) 6,7-Dimethyl-8-(D-ribityl)lumazine => Riboflavin. 2 6,7-Dimethyl-8-(D-ribityl)lumazine <=> Riboflavin + 5-Amino-6-(1-D-ribitylamino)uracil (R00066, EC 2.5.1.9). Catalysed by riboflavin synthase: A4G13_04190.
(8) Riboflavin => FMN. ATP + Riboflavin <=> ADP + FMN (R00549, EC 2.7.1.26). Catalysed by riboflavin kinase / FMN adenylyltransferase: A4G13_06085.
(9) FMN => FAD. ATP + FMN <=> Diphosphate + FAD (R00161, EC 2.7.7.2). Catalysed by riboflavin kinase / FMN adenylyltransferase: A4G13_06085.

Further reactions:
  FMN => Riboflavin. FMN + H2O <=> Riboflavin + Orthophosphate (R00548, EC 3.1.3.102). Catalysed by FMN hydrolase / 5-amino-6-(5-phospho-D-ribitylamino)uracil phosphatase: A4G13_00485.
  Dimethylallyl diphosphate => Dimethylallyl phosphate. Dimethylallyl diphosphate + H2O <=> Dimethylallyl phosphate + Orthophosphate (R12896, EC 3.6.1.-). Catalysed by ADP-ribose diphosphatase: nudF (A4G13_05805); phosphatase NudJ: A4G13_08640.

Modules complete in this genome:
  Riboflavin biosynthesis, plants and bacteria, GTP => riboflavin/FMN/FAD (M00125)
